Organism: Photobacterium aquimaris. Proteins placed by automatic annotation (unreviewed entries).

Sub-pathway: XMP from xanthine
Step 1 of 1: xanthine phosphoribosyltransferase (EC 2.4.2.22); hypoxanthine phosphoribosyltransferase (EC 2.4.2.8). Genes: gpt (PAQU9191_00044, A0A1A6TYT9)
  XMP + diphosphate = xanthine + 5-phospho-alpha-D-ribose 1-diphosphate [RHEA:10800]
  IMP + diphosphate = hypoxanthine + 5-phospho-alpha-D-ribose 1-diphosphate [RHEA:17973]
  GMP + diphosphate = guanine + 5-phospho-alpha-D-ribose 1-diphosphate [RHEA:25424]

Pathway: XMP biosynthesis via salvage pathway (purine metabolism) in Photobacterium aquimaris.
